Organism: Rattus norvegicus (translated from human by orthology)

Regulation collected from pathway and interaction resources:
- Mapkapk2 activates [this gene product] [PhosphoSite, REACH, SIGNOR, Sparser, iPTMnet; PMID 24469230, 26381412, 26119506, 26838517, 35054873]
- Prkca acts on [this gene product] [HPRD, PhosphoPoint; PMID 7644499]
- Signalling regulators without a cited paper, each activates [this gene product]: A0A8J8XNH3 [Wang]; Casp8 [KEGG]
- Binding partners, no direction known: A6IEA5 [HPRD, InnateDB, SPIKE; PMID 16189514, 16713569]; Cep70 [HPRD, IntAct, SPIKE; PMID 16189514, 25416956, 31515488, 17145710]; Cracr2a [HPRD, SPIKE; PMID 16189514, 17145710]; Fbf1 [HPRD, SPIKE; PMID 16189514]; Foxo6 [KEGG]; Fxr2 [HPRD, SPIKE; PMID 16189514, 16713569]; Golga2 [HPRD, IntAct, SPIKE; PMID 16189514, 21516116, 25416956]; Jakmip2 [HPRD, SPIKE; PMID 16189514, 17145710]; Lzts2 [HPRD, IntAct, SPIKE; PMID 16189514, 25416956, 16713569]; Mad1l1 [HPRD, HuRI, IntAct, SPIKE; PMID 16189514, 25416956, 32296183, 16713569]; Mlh1 [HPRD, SPIKE; PMID 16189514]; Smad9 [HPRD, SPIKE; PMID 15231748, 16189514]; Trim23 [HINT, HPRD, InnateDB, IntAct; PMID 11331580, 25416956, 31515488]; Trim27 [HINT, HPRD, Lit-BM-17; PMID 11331580, 26496610]; [this gene product] [HINT, HPRD, HuRI, IntAct; PMID 11331580, 16189514, 20211142, 32296183]; Ube2i [HPRD, SPIKE; PMID 16189514, 16713569]; Vim [HPRD, SPIKE; PMID 7644499, 16189514]

Target: Trim29
Identifier: A0A0G2K659